L-threonine biosynthesis in Agromyces fucosus

Class: Amino-acid biosynthesis. Proteins placed by automatic annotation (unreviewed entries).

Sub-pathway: L-threonine from L-aspartate
Step 1 of 5: aspartate kinase (EC 2.7.2.4). Genes: ESP57_05255 (A0A4V1QTA2)
  L-aspartate + ATP = 4-phospho-L-aspartate + ADP [RHEA:23776]
Step 2 of 5: aspartate-semialdehyde dehydrogenase (EC 1.2.1.11). Genes: asd (ESP57_05250, A0A4Q2JSM2)
  L-aspartate 4-semialdehyde + phosphate + NADP(+) = 4-phospho-L-aspartate + NADPH + H(+) [RHEA:24284]
Step 3 of 5: homoserine dehydrogenase (EC 1.1.1.3). Genes: ESP57_16705 (A0A4Q2JKG3)
  L-homoserine + NAD(+) = L-aspartate 4-semialdehyde + NADH + H(+) [RHEA:15757]
  L-homoserine + NADP(+) = L-aspartate 4-semialdehyde + NADPH + H(+) [RHEA:15761]
Step 4 of 5: homoserine kinase (EC 2.7.1.39). Genes: thrB (ESP57_16695, A0A4Q2JJ35)
  L-homoserine + ATP = O-phospho-L-homoserine + ADP + H(+) [RHEA:13985]
Step 5 of 5: threonine synthase (EC 4.2.3.1). Genes: ESP57_16700 (A0A4Q2JJW4)
  O-phospho-L-homoserine + H2O = L-threonine + phosphate [RHEA:10840]
